UMP biosynthesis via de novo pathway in Flavonifractor plautii 1_3_50AFAA

Class: Pyrimidine metabolism. Proteins placed by automatic annotation (unreviewed entries).

Sub-pathway: (S)-dihydroorotate from bicarbonate
Step 1 of 3: carbamoyl-phosphate synthase (glutamine-hydrolyzing) (EC 6.3.5.5); glutaminase (EC 3.5.1.2). Genes: carA (HMPREF9460_03926, A0A096D5L5)
  hydrogencarbonate + L-glutamine + 2 ATP + H2O = carbamoyl phosphate + L-glutamate + 2 ADP + phosphate + 2 H(+) [RHEA:18633]
  L-glutamine + H2O = L-glutamate + NH4(+) [RHEA:15889]
Step 1 of 3: carbamoyl-phosphate synthase (glutamine-hydrolyzing) (EC 6.3.5.5); carbamoyl-phosphate synthase (ammonia) (EC 6.3.4.16). Genes: carB (HMPREF9460_03927, A0A096B1A1)
  hydrogencarbonate + L-glutamine + 2 ATP + H2O = carbamoyl phosphate + L-glutamate + 2 ADP + phosphate + 2 H(+) [RHEA:18633]
  hydrogencarbonate + NH4(+) + 2 ATP = carbamoyl phosphate + 2 ADP + phosphate + 2 H(+) [RHEA:18029]
Step 2 of 3: aspartate carbamoyltransferase (EC 2.1.3.2). Genes: pyrB (HMPREF9460_02701, A0A096CI85)
  carbamoyl phosphate + L-aspartate = N-carbamoyl-L-aspartate + phosphate + H(+) [RHEA:20013]
Step 3 of 3: dihydroorotase (EC 3.5.2.3). Genes: pyrC (HMPREF9460_01299, A0A096CMS1)
  (S)-dihydroorotate + H2O = N-carbamoyl-L-aspartate + H(+) [RHEA:24296]

Sub-pathway: UMP from orotate
Step 1 of 2: orotate phosphoribosyltransferase (EC 2.4.2.10). Genes: pyrE (HMPREF9460_03354, A0A096B398)
  orotidine 5'-phosphate + diphosphate = orotate + 5-phospho-alpha-D-ribose 1-diphosphate [RHEA:10380]
Step 2 of 2: orotidine-5'-phosphate decarboxylase (EC 4.1.1.23). Genes: pyrF (HMPREF9460_01300, A0A096B9I7)
  orotidine 5'-phosphate + H(+) = UMP + CO2 [RHEA:11596]

Not placed at a step:
Other members. Genes: pyrK (HMPREF9460_01301, A0A096DEZ5)
